Novobiocin biosynthesis - Olleya sp. Bg11-27
KEGG pathway oll00401
Organism: Olleya sp. Bg11-27 (Prokaryotes > Bacteria > Bacteroidota > Olleya)
The steps and any description are KEGG's general ones. This genome's genes are matched to them by orthology.
Class: Metabolism > Biosynthesis of other secondary metabolites

[Reactions]
  L-Tyrosine <=> 3-(4-Hydroxyphenyl)pyruvate. L-Tyrosine + 2-Oxoglutarate <=> 3-(4-Hydroxyphenyl)pyruvate + L-Glutamate (R00734, EC 2.6.1.1, 2.6.1.9). Catalysed by aspartate aminotransferase: CW732_06145, CW732_07160; histidinol-phosphate aminotransferase: hisC (CW732_13435).
  Prephenate => 3-(4-Hydroxyphenyl)pyruvate. Prephenate + NAD+ <=> 3-(4-Hydroxyphenyl)pyruvate + CO2 + NADH + H+ (R01728, EC 1.3.1.12). Catalysed by prephenate dehydrogenase: CW732_06280.
